A KEGG organism pathway
Organism: Vibrio tapetis subsp. tapetis (Prokaryotes > Bacteria > other Gammaproteobacteria > Vibrio)
Genes are placed on KEGG's reference pathway by orthology. The organism may not use every step.

## Reactions
  L-Arginine <=> D-Arginine (R00567, EC 5.1.1.10). Catalysed by amino-acid racemase: ygeA (B0549).
  L-Alanine <=> D-Alanine (R00401, EC 5.1.1.1). Catalysed by alanine racemase: alr (A2755).
  D-Alanine => D-Alanyl-D-alanine. ATP + 2 D-Alanine <=> ADP + Orthophosphate + D-Alanyl-D-alanine (R01150, EC 6.3.2.4). Catalysed by D-alanine-D-alanine ligase: B0565, ddl (B1685).
  L-Glutamine <=> D-Glutamine (R00579, EC 5.1.1.10). Catalysed by amino-acid racemase: ygeA.
  D-Glutamate => UDP-N-acetylmuramoyl-L-alanyl-D-glutamate. ATP + UDP-N-acetylmuramoyl-L-alanine + D-Glutamate <=> ADP + Orthophosphate + UDP-N-acetylmuramoyl-L-alanyl-D-glutamate (R02783, EC 6.3.2.9). Catalysed by UDP-N-acetylmuramoylalanine--D-glutamate ligase: murD (A0237).
  L-Glutamate <=> D-Glutamate (R00260, EC 5.1.1.3). Catalysed by glutamate racemase: murI (A3441).
  L-Serine <=> D-Serine (R00589, EC 5.1.1.10). Catalysed by amino-acid racemase: ygeA.
  L-Ornithine <=> D-Ornithine (R00672, EC 5.1.1.10, 5.1.1.12). Catalysed by ornithine racemase: B0020; amino-acid racemase: ygeA.
  L-Cysteine <=> D-Cysteine (R00903, EC 5.1.1.10). Catalysed by amino-acid racemase: ygeA.
  LL-2,6-Diaminoheptanedioate <=> meso-2,6-Diaminoheptanedioate (R02735, EC 5.1.1.7). Catalysed by diaminopimelate epimerase: dapF (A3379).
  meso-2,6-Diaminoheptanedioate => L-Lysine. meso-2,6-Diaminoheptanedioate <=> L-Lysine + CO2 (R00451, EC 4.1.1.20). Catalysed by diaminopimelate decarboxylase: lysA (A3378), A3472.
  L-Lysine <=> D-Lysine (R00460, EC 5.1.1.10). Catalysed by amino-acid racemase: ygeA.

The pathway described above: D-Amino acid metabolism - Vibrio tapetis subsp. tapetis
KEGG pathway vta00470
Class: Metabolism > Metabolism of other amino acids
